# Cell wall organisation > cellulose > cellulose synthase complex (CSC) > microtubule-dependent CSC insertion > regulatory protein (CSI)

Organism: Brassica napus
Source: MapMan bin assignment (PLAZA 5.0)

Genes assigned to this bin (8):
A04p16640, A05p21630, A07p28000, A09p57750, C04p51190, C05p36370, C06p31250, C08p40970

Identifier: 21.1.1.4.2
Parent bin: Cell wall organisation > cellulose > cellulose synthase complex (CSC) > microtubule-dependent CSC insertion
